APC/C-mediated degradation of cell cycle proteins

Organism: Gallus gallus
Source: Reactome R-GGA-174143; GO: anaphase-promoting complex-dependent catabolic process (GO:0031145)

Inferred computationally, by protein orthology, from the curated human pathway; names of forms and residue numbers follow that pathway's proteins.

Evidence (PubMed): 7985232, 10465783, 12049731, 11336713, 12446569, 11562348, 11340163, 15678131, 15949434, 10733526, 15840442, 16413484

Parent pathway: Regulation of mitotic cell cycle
Contains the pathways:
- Conversion from APC/C:Cdc20 to APC/C:Cdh1 in late anaphase
- APC/C:Cdh1 mediated degradation of Cdc20 and other APC/C:Cdh1 targeted proteins in late mitosis/early G1
- Autodegradation of Cdh1 by Cdh1:APC/C
- Regulation of APC/C activators between G1/S and early anaphase
- Activation of APC/C and APC/C:Cdc20 mediated degradation of mitotic proteins

Members (sub-pathways included) (59): ADRM1, ANAPC1, ANAPC10, ANAPC16, ANAPC2, ANAPC4, ANAPC5, ANAPC7, AURKB, BTRC, BUB1B, BUB3, CCNA1, CCNA2, CDC14A, CDC16, CDC23, CDC26, CDC27, CDK1, CDK2, CUL1, FBXO5, FZR1, MAD2L1, NEK2, PLK1, PSMA1, PSMA2, PSMA5, PSMA6, PSMA7, PSMB1, PSMB4, PSMC1, PSMC3, PSMC5, PSMC6, PSMD1, PSMD11, PSMD12, PSMD13, PSMD14, PSMD2, PSMD3, PSMD6, PSMD7, PSMD8, PTTG2, RB1, RCJMB04_2j13, RCJMB04_30l16, RCJMB04_6b22, RPS27A, SKP2, UBA52, UBE2D1, UBE2E1, cpsmb7